MapMan bin: Solute transport > porins > outer membrane porin (OEP24)
Species: Miscanthus sinensis
Database: MapMan bin assignment (PLAZA 5.0)
Identifier: 24.4.4
Parent bin: Solute transport > porins

Genes assigned to this bin (2):
- Misin01G000800
- Misin16G027700
